Pathway: Styrene degradation - Affinundibacterium cyanobacteriorum
KEGG pathway ucy00643
Organism: Affinundibacterium cyanobacteriorum (Prokaryotes > Bacteria > Betaproteobacteria > Affinundibacterium)
The steps and any description are KEGG's general ones. This genome's genes are matched to them by orthology.
Only part of this genome's gene assignments is listed here.
Class: Metabolism > Xenobiotics biodegradation and metabolism

[Reactions]
  Homogentisate => 4-Maleylacetoacetate. Homogentisate + Oxygen <=> 4-Maleylacetoacetate (R02519, EC 1.13.11.5). Catalysed by homogentisate 1,2-dioxygenase: hmgA (RF679_02445).
  4-Maleylacetoacetate <=> 4-Fumarylacetoacetate (R03181, EC 5.2.1.2). Catalysed by maleylacetoacetate isomerase: maiA (RF679_06800).
  4-Fumarylacetoacetate => Fumarate + Acetoacetate. Acetoacetate + Fumarate <=> 4-Fumarylacetoacetate + H2O (R01364, EC 3.7.1.2). Catalysed by fumarylacetoacetase: fahA (RF679_02440).
